# OB01G11750 targets

Organism: Oryza brachyantha
Source: PlantRegMap
Method: promoter motif matches that lie in conserved elements or pass the FunTFBS conservation filter

Targets with a functional binding site (FunTFBS) (12):
OB08G19140, OB03G11630, OB02G23460, OB01G54550, OB05G13160, OB08G15880, OB05G15750, OB03G23630, OB01G34050, OB01G42000, OB01G30710, OB10G16050

Targets with a motif in a conserved element (34):
OB01G10950, OB03G43520, EPlOBRG00000001705, OB01G34190, OB10G20190, OB12G23120, OB12G20980, OB04G33710, OB03G34550, OB12G18300, OB03G35630, OB10G17800, EPlOBRG00000000540, OB03G34540, OB01G33940, OB04G26660, OB06G23480, OB07G30080, OB07G31000, OB10G19140, OB03G40710, OB01G43980, OB02G32650, OB03G23880, OB03G35250,
OB02G31980, OB07G20640, OB09G25980, OB01G42720, OB0167G10020, OB02G36900, OB07G31720, OB01G18460, OB05G23970
